Organism: Ottowia oryzae. Proteins placed by automatic annotation (unreviewed entries).

Sub-pathway: pyridoxal 5'-phosphate from pyridoxine 5'-phosphate
Step 1 of 1: pyridoxal 5'-phosphate synthase (EC 1.4.3.5). Genes: pdxH (C6570_16025, A0A2S0MI54)
  pyridoxine 5'-phosphate + O2 = pyridoxal 5'-phosphate + H2O2 [RHEA:15149]
  pyridoxamine 5'-phosphate + O2 + H2O = pyridoxal 5'-phosphate + H2O2 + NH4(+) [RHEA:15817]

Pathway: pyridoxal 5'-phosphate salvage (cofactor metabolism) in Ottowia oryzae.
